GMP biosynthesis in Phaeoacremonium minimum UCRPA7

Class: Purine metabolism. Proteins placed by automatic annotation (unreviewed entries).

Sub-pathway: GMP from XMP (L-Gln route)
Step 1 of 1: GMP synthase (glutamine-hydrolyzing) (EC 6.3.5.2). Genes: UCRPA7_5625 (R8BHU6)
  XMP + L-glutamine + ATP + H2O = GMP + L-glutamate + AMP + diphosphate + 2 H(+) [RHEA:11680]
